MapMan bin: External stimuli response > gravity > sensing and signalling
Species: Zea mays
Database: MapMan bin assignment (PLAZA 5.0)
Identifier: 26.3.1
Parent bin: External stimuli response > gravity
Child terms with annotated genes: External stimuli response > gravity > sensing and signalling > ubiquitin protein ligase (SGR9) (1); External stimuli response > gravity > sensing and signalling > signalling protein factor (LAZY) (3); External stimuli response > gravity > sensing and signalling > regulatory protein factor (RLD) (2); External stimuli response > gravity > sensing and signalling > transcription factor (SHR) (3); External stimuli response > gravity > sensing and signalling > transcription factor (SCR) (2); External stimuli response > gravity > sensing and signalling > ubiquitin protein ligase (WAV3) (2); External stimuli response > gravity > sensing and signalling > signalling protein factor (ARG1) (4)

External stimuli response > gravity > sensing and signalling > ubiquitin protein ligase (SGR9) (1):
LOC109941575

External stimuli response > gravity > sensing and signalling > signalling protein factor (LAZY) (3):
LOC103640271, LOC100193776, LOC103632815

External stimuli response > gravity > sensing and signalling > regulatory protein factor (RLD) (2):
LOC103636262, LOC100381412

External stimuli response > gravity > sensing and signalling > transcription factor (SHR) (3):
- LOC103647790 (protein SHORT-ROOT 1)
- LOC100383480 (uncharacterized LOC100383480)
- LOC103636850 (protein SHORT-ROOT 2-like)

External stimuli response > gravity > sensing and signalling > transcription factor (SCR) (2):
- SCR (Protein SCARECROW)
- LOC100274320 (uncharacterized LOC100274320)

External stimuli response > gravity > sensing and signalling > ubiquitin protein ligase (WAV3) (2):
LOC100281465, LOC103646890

External stimuli response > gravity > sensing and signalling > signalling protein factor (ARG1) (4):
- LOC100282943 (Chaperone protein dnaJ 15)
- LOC100283349 (chaperone protein dnaJ 16)
- LOC100382440 (uncharacterized LOC100382440)
- Zm00001eb012090
